Protoheme biosynthesis in Cercopithifilaria johnstoni

Class: Porphyrin-containing compound metabolism. Proteins placed by automatic annotation (unreviewed entries).

Other members. Genes: CJOHNSTONI_LOCUS1505 (A0A8J2MJU9)
